Organism: Arabidopsis thaliana
Source: MapMan bin assignment (MapMan store resource 532)

Seed activities (15):
- SESA5
- CRU3 (cruciferin 3)
- SESA1
- CRA1 (RmlC-like cupins superfamily protein)
- AT2G18540 (RmlC-like cupins superfamily protein)
- CRU2 (cruciferin 2)
- SESA3
- AT2G28680 (RmlC-like cupins superfamily protein)
- AT1G07750 (RmlC-like cupins superfamily protein)
- AT1G03890 (RmlC-like cupins superfamily protein)
- AT4G36700 (RmlC-like cupins superfamily protein)
- SESA2
- AT2G28490 (RmlC-like cupins superfamily protein)
- PAP85 (cupin family protein)
- SESA4

Vegetative activities (9):
AT1G04040, AT4G29260, AT4G29270, AT2G38600, VSP1, AT5G51260, AT4G25150, AT5G44020, VSP2

MapMan bin: Protein homeostasis > protein storage
Identifier: 19.5
Parent bin: Protein homeostasis
Child terms with annotated genes: Protein homeostasis > protein storage > seed storage protein activities (15); Protein homeostasis > protein storage > vegetative storage protein activities (9)
